Malonyl-CoA biosynthesis in Talaromyces islandicus

Class: Lipid metabolism. Proteins placed by automatic annotation (unreviewed entries).

Sub-pathway: malonyl-CoA from acetyl-CoA
Step 1 of 1: biotin carboxylase (EC 6.3.4.14); acetyl-CoA carboxylase (EC 6.4.1.2). Genes: ACC1 (PISL3812_07576, A0A0U1M568)
  N(6)-biotinyl-L-lysyl-[protein] + hydrogencarbonate + ATP = N(6)-carboxybiotinyl-L-lysyl-[protein] + ADP + phosphate + H(+) [RHEA:13501]
  hydrogencarbonate + acetyl-CoA + ATP = malonyl-CoA + ADP + phosphate + H(+) [RHEA:11308]
